Inositol phosphate metabolism - Enterococcus hirae
KEGG pathway ehr00562
Organism: Enterococcus hirae (Prokaryotes > Bacteria > Bacilli > Enterococcus)
Projected from a reference pathway through KEGG orthologs, so not all of it need apply to this organism.
Class: Metabolism > Carbohydrate metabolism

Reactions:
- 1D-myo-Inositol 3-phosphate => myo-Inositol. 1D-myo-Inositol 3-phosphate + H2O <=> myo-Inositol + Orthophosphate (R01187, EC 3.1.3.25). Catalysed by myo-inositol-1(or 4)-monophosphatase: EHR_12825.
- Inositol 1-phosphate => myo-Inositol. Inositol 1-phosphate + H2O <=> myo-Inositol + Orthophosphate (R01185, EC 3.1.3.25). Catalysed by myo-inositol-1(or 4)-monophosphatase: EHR_12825.
- Glycerone phosphate => D-Glyceraldehyde 3-phosphate. D-Glyceraldehyde 3-phosphate <=> Glycerone phosphate (R01015, EC 5.3.1.1). Catalysed by triosephosphate isomerase (TIM): EHR_05285, tpiA (EHR_08400).
- myo-Inositol 4-phosphate => myo-Inositol. myo-Inositol 4-phosphate + H2O <=> myo-Inositol + Orthophosphate (R01186, EC 3.1.3.25). Catalysed by myo-inositol-1(or 4)-monophosphatase: EHR_12825.
